phosphatidylglycerol biosynthesis I (plastidic)

Organism: Arabidopsis thaliana Ler
Source: LerCyc enzyme list, placed on PMN pathways by enzyme name (computationally predicted pathway/genome database)

Reaction steps:
[CDP-diacylglycerol biosynthesis II]
1. glycerone phosphate + NAD(P)H + H+ => sn-glycerol 3-phosphate + NAD(P)+ (EC 1.1.1.94; GLYC3PDEHYDROGBIOSYN-RXN)
   no enzyme is linked to this step in the database
2. an acyl-[acyl-carrier protein] + sn-glycerol 3-phosphate => a 2-lysophosphatidate + a soluble [acyl-carrier protein] (EC 2.3.1.15; RXN-10462)
   enzyme: acyl-acp:sn-glycerol-3-phosphate 1-O-acyltransferase, encoded by GENE-AXX17_AT4G00530, GENE-AXX17_AT5G05590, GENE-AXX17_AT1G01530, GENE-AXX17_AT1G06150, GENE-AXX17_AT4G02430, GENE-AXX17_AT2G34960, GENE-AXX17_AT3G11210, GENE-AXX17_AT1G00680, GENE-AXX17_AT5G60080, GENE-AXX17_AT1G32940, GENE-AXX17_AT3G11340
3. a 2-lysophosphatidate + an acyl-[acyl-carrier protein] => a phosphatidate + a soluble [acyl-carrier protein] (EC 2.3.1.51; 1-ACYLGLYCEROL-3-P-ACYLTRANSFER-RXN)
   no enzyme is linked to this step in the database
4. CTP + a phosphatidate + H+ => a CDP-diacylglycerol + diphosphate (EC 2.7.7.41; CDPDIGLYSYN-RXN)
   enzyme: CTP:phosphatidate cytidyltransferase, encoded by GENE-AXX17_AT4G25970, GENE-AXX17_AT3G41620, GENE-AXX17_AT2G42720, GENE-AXX17_AT1G55730, GENE-AXX17_AT3G55010, GENE-AXX17_AT4G30920
5. a CDP-diacylglycerol + sn-glycerol 3-phosphate => CMP + a phosphatidylglycerophosphate + H+ (EC 2.7.8.5; PHOSPHAGLYPSYN-RXN)
   enzyme: phosphatidylglycerophosphate synthase, encoded by GENE-AXX17_AT3G49580, GENE-AXX17_AT2G36200
6. a phosphatidylglycerophosphate + H2O => a phosphatidylglycerol + phosphate (EC 3.1.3.27; PGPPHOSPHA-RXN)
   enzyme: phosphatidylglycerophosphatase, encoded by GENE-AXX17_AT3G53380

Genes (20): GENE-AXX17_AT4G00530, GENE-AXX17_AT5G05590, GENE-AXX17_AT1G01530, GENE-AXX17_AT1G06150, GENE-AXX17_AT4G02430, GENE-AXX17_AT2G34960, GENE-AXX17_AT3G11210, GENE-AXX17_AT1G00680, GENE-AXX17_AT5G60080, GENE-AXX17_AT1G32940, GENE-AXX17_AT3G11340, GENE-AXX17_AT4G25970, GENE-AXX17_AT3G41620, GENE-AXX17_AT2G42720, GENE-AXX17_AT1G55730, GENE-AXX17_AT3G55010, GENE-AXX17_AT4G30920, GENE-AXX17_AT3G49580, GENE-AXX17_AT2G36200, GENE-AXX17_AT3G53380

Identifier: PWY4FS-7
Pathway class: Phosphatidylglycerol Biosynthesis
Sub-pathways: CDP-diacylglycerol biosynthesis II
Evidence in the reference record: computational

Summary (from the reference record of this pathway):
This pathway occurs in the plastid. Plastid envelop and thylakoid membranes are predominated by glycolipids. Phosphatidylglycerol is the the only phospholipid found in chloroplast thylakoids, and is critical for the structural and functional integrity of the thylakoid membranes. In this pathway, phosphatidylglycerol is assembled de novo from the newly synthesized fatty acids (acyl-ACPs) within the plastid. It is also referred as the prokaryotic pathway. In Arabidopsis, this pathway accounts for about 85% of phosphatidylglycerol in the plastid.
